Coenzyme A biosynthesis in Psychrosphaera haliotis

Class: Cofactor biosynthesis. Proteins placed by automatic annotation (unreviewed entries).

Sub-pathway: CoA from (R)-pantothenate
Step 1 of 5: pantothenate kinase (EC 2.7.1.33). Genes: coaX (GNP35_13315, A0A6N8FA49)
  (R)-pantothenate + ATP = (R)-4'-phosphopantothenate + ADP + H(+) [RHEA:16373]
Step 3 of 5: phosphopantothenoylcysteine decarboxylase (EC 4.1.1.36); phosphopantothenate--cysteine ligase (CTP) (EC 6.3.2.5). Genes: coaBC (GNP35_12745, A0A6N8FAW8)
  N-[(R)-4-phosphopantothenoyl]-L-cysteine + H(+) = (R)-4'-phosphopantetheine + CO2 [RHEA:16793]
  (R)-4'-phosphopantothenate + L-cysteine + CTP = N-[(R)-4-phosphopantothenoyl]-L-cysteine + CMP + diphosphate + H(+) [RHEA:19397]
Step 4 of 5: pantetheine-phosphate adenylyltransferase (EC 2.7.7.3). Genes: coaD (GNP35_13985, A0A6N8FBK1)
  (R)-4'-phosphopantetheine + ATP + H(+) = 3'-dephospho-CoA + diphosphate [RHEA:19801]
Step 5 of 5: dephospho-CoA kinase (EC 2.7.1.24). Genes: coaE (GNP35_11330, A0A6N8FEC0)
  3'-dephospho-CoA + ATP = ADP + CoA + H(+) [RHEA:18245]
